Prolactin signaling pathway - Otolemur garnettii (small-eared galago)
KEGG pathway oga04917
Organism: Otolemur garnettii (small-eared galago) (Eukaryotes > Animals > Mammals > Primates)
The steps and any description are KEGG's general ones. This genome's genes are matched to them by orthology.
Class: Organismal Systems > Endocrine system

Prolactin (PRL) is a polypeptide hormone known to be involved in a wide range of biological functions including osmoregulation, lactation, reproduction, growth and development, endocrinology and metabolism, brain and behavior, and immunomodulation. PRL mediates its action through PRLR, a transmembrane protein of the hematopoietin cytokine receptor superfamily. At the protein level, the long PRLR isoform (long-R) and several short PRLR isoforms (short-R) have been detected. Acting through the long-R, PRL activates many signaling cascades including Jak2/Stat, the major cascade, Src kinase, phosphatidylinositol-3-kinase (PI3K)/AKT, and mitogen-activated protein kinase (MAPK) pathways. PRL cannot activate Jak2/Stat5 through the short-R, but can activate pathways including MAPK and PI3K pathways.

Interactions and regulation (reference wiring, genes placed by orthology):
Key: -> activation, -| inhibition, => induced expression, =| repressed expression, --- binding, -+- dissociation, ..> indirect effect, -/- lost interaction, ... state change.
PRL -> PRLR
PRLR -> JAK2
JAK2 -> SHC1 group (SHC1, SHC2, SHC3, SHC4)
SHC1 group -> SRC; GRB2
SRC -> PIK3CB group (PIK3CB, PIK3CD, PIK3CA, PIK3R1, PIK3R3, PIK3R2)
PIK3CB group -> Phosphatidylinositol-3,4,5-trisphosphate
Phosphatidylinositol-3,4,5-trisphosphate -> AKT1/AKT3/AKT2
AKT1/AKT3/AKT2 -| FOXO3 (phosphorylation)
FOXO3 => GALT
GRB2 -> SOS2/SOS1
SOS2/SOS1 -> HRAS/KRAS/NRAS
HRAS/KRAS/NRAS -> RAF1; MAPK9/MAPK10/MAPK8
MAPK9/MAPK10/MAPK8 -> MAPK14 group (MAPK14, MAPK13, MAPK11, MAPK12)
MAPK14 group -> MAPK1/MAPK3
MAPK1/MAPK3 -> FOS (indirect effect)
FOS => CCND1
RAF1 -> MAP2K1/MAP2K2 (phosphorylation)
RAF1 -> PIK3CB group
RAF1 -> Phosphatidylinositol-3,4,5-trisphosphate
AKT1/AKT3/AKT2 -| GSK3B (phosphorylation)
GSK3B -| CCND1 (phosphorylation)
MAP2K1/MAP2K2 -> MAPK1/MAPK3 (phosphorylation)
JAK2 -> STAT1 group (STAT1, STAT3, STAT5A, 100955743 [STAT5B])
STAT1 group => CCND1; CISH; TNFSF11; ELF5; CSN2; LHCGR; ESR1/ESR2; IRF1; TH; PRLR; SLC2A2; GCK; CCND2; INS
CISH -| PRLR
SOCS1 group (SOCS1, SOCS2, SOCS3, SOCS4, SOCS5, SOCS6, SOCS7, 100947382 [SOCS5]) -| JAK2; STAT1 group
TNFSF11 -> TNFRSF11A
TNFRSF11A -> NFKB1/RELA (indirect effect)
NFKB1/RELA => CCND1
CGA/LHB -> LHCGR
LHCGR -> 100959209 [CYP17A] (indirect effect)

Genes:
TH (100957987): tyrosine 3-monooxygenase isoform X2 [K00501; EC 1.14.16.2]
100959209: steroid 17-alpha-hydroxylase\/17,20 lyase [K00512; EC 1.14.14.19, 1.14.14.32]
PIK3CB (100947138): phosphatidylinositol 4,5-bisphosphate 3-kinase catalytic subunit beta isoform [K00922; EC 2.7.1.153]
PIK3CD (100953367): phosphatidylinositol 4,5-bisphosphate 3-kinase catalytic subunit delta isoform [K00922; EC 2.7.1.153]
PIK3CA (100954109): phosphatidylinositol 4,5-bisphosphate 3-kinase catalytic subunit alpha isoform [K00922; EC 2.7.1.153]
GALT (100954354): galactose-1-phosphate uridylyltransferase isoform X1 [K00965; EC 2.7.7.12]
NFKB1 (100951061): nuclear factor NF-kappa-B p105 subunit isoform X1 [K02580]
PIK3R1 (100949858): phosphatidylinositol 3-kinase regulatory subunit alpha isoform X1 [K02649]
PIK3R3 (100952580): phosphatidylinositol 3-kinase regulatory subunit gamma isoform X2 [K02649]
PIK3R2 (100956838): phosphatidylinositol 3-kinase regulatory subunit beta isoform X1 [K02649]
HRAS (100951644): GTPase HRas isoform X1 [K02833]
GSK3B (100952751): glycogen synthase kinase-3 beta [K03083; EC 2.7.11.26]
SOS2 (100943020): son of sevenless homolog 2 [K03099]
SOS1 (100958517): son of sevenless homolog 1 isoform X1 [K03099]
LHCGR (100951765): lutropin-choriogonadotropic hormone receptor [K04248]
GRB2 (100948701): growth factor receptor-bound protein 2 [K04364]
RAF1 (100941062): RAF proto-oncogene serine/threonine-protein kinase isoform X1 [K04366; EC 2.7.11.1]
MAP2K1 (100959926): dual specificity mitogen-activated protein kinase kinase 1 [K04368; EC 2.7.12.2]
MAP2K2 (100956072): dual specificity mitogen-activated protein kinase kinase 2 isoform X2 [K04369; EC 2.7.12.2]
MAPK1 (100951533): mitogen-activated protein kinase 1 [K04371; EC 2.7.11.24]
MAPK3 (100957343): mitogen-activated protein kinase 3 [K04371; EC 2.7.11.24]
FOS (100953435): proto-oncogene c-Fos [K04379]
MAPK9 (100957169): mitogen-activated protein kinase 9 isoform X1 [K04440; EC 2.7.11.24]
MAPK10 (100960275): mitogen-activated protein kinase 10 isoform X1 [K04440; EC 2.7.11.24]
MAPK8 (100967053): mitogen-activated protein kinase 8 isoform X1 [K04440; EC 2.7.11.24]
MAPK14 (100956269): mitogen-activated protein kinase 14 isoform X1 [K04441; EC 2.7.11.24]
MAPK13 (100957118): mitogen-activated protein kinase 13 [K04441; EC 2.7.11.24]
MAPK11 (100963993): mitogen-activated protein kinase 11 isoform X2 [K04441; EC 2.7.11.24]
MAPK12 (100964304): mitogen-activated protein kinase 12 [K04441; EC 2.7.11.24]
JAK2 (100948875): tyrosine-protein kinase JAK2 isoform X1 [K04447; EC 2.7.10.2]
AKT1 (100945977): RAC-alpha serine/threonine-protein kinase [K04456; EC 2.7.11.1]
AKT3 (100955276): RAC-gamma serine/threonine-protein kinase [K04456; EC 2.7.11.1]
AKT2 (100959825): RAC-beta serine/threonine-protein kinase isoform X1 [K04456; EC 2.7.11.1]
CCND1 (100958947): G1/S-specific cyclin-D1 [K04503]
INS (100958310): insulin isoform X1 [K04526]
STAT3 (100958469): signal transducer and activator of transcription 3 isoform X1 [K04692]
SOCS1 (100947728): suppressor of cytokine signaling 1 [K04694]
SOCS2 (100942876): suppressor of cytokine signaling 2 [K04695]
SOCS3 (100960974): suppressor of cytokine signaling 3 [K04696]
SOCS4 (100957947): suppressor of cytokine signaling 4 [K04697]
SOCS5 (100945350): suppressor of cytokine signaling 5 [K04698]
100947382: suppressor of cytokine signaling 5 [K04698]
SOCS6 (100951230): suppressor of cytokine signaling 6/7 [K04699]
SOCS7 (100962236): suppressor of cytokine signaling 6/7 [K04699]
CISH (100940354): cytokine inducible SH2-containing protein [K04701]
RELA (100957990): transcription factor p65 isoform X3 [K04735]
PRLR (100958275): prolactin receptor isoform X1 [K05081]
TNFRSF11A (100948400): tumor necrosis factor receptor superfamily member 11A [K05147]
PRL (100941749): prolactin isoform X2 [K05439]
TNFSF11 (100964778): tumor necrosis factor ligand superfamily member 11 [K05473]
SRC (100941865): proto-oncogene tyrosine-protein kinase Src [K05704; EC 2.7.10.2]
SHC1 (100966694): SHC-transforming protein 1 isoform X2 [K06279]
SLC2A2 (100955667): solute carrier family 2, facilitated glucose transporter member 2 isoform X2 [K07593]
KRAS (100953050): GTPase KRas isoform X3 [K07827]
NRAS (100949583): GTPase NRas isoform X1 [K07828]
LHB (100956124): lutropin subunit beta [K08521]
CGA (100945128): glycoprotein hormones alpha chain [K08522]
ESR1 (100954847): estrogen receptor isoform X2 [K08550]
ESR2 (100946964): estrogen receptor beta isoform X1 [K08551]
FOXO3 (100948347): forkhead box protein O3 [K09408]
IRF1 (100956015): interferon regulatory factor 1 [K09444]
CCND2 (100962188): G1/S-specific cyclin-D2 [K10151]
STAT1 (100956762): signal transducer and activator of transcription 1-alpha/beta [K11220]
STAT5A (100958999): signal transducer and activator of transcription 5A [K11223]
100955743: signal transducer and activator of transcription 5B [K11224]
GCK (100954843): glucokinase isoform X2 [K12407; EC 2.7.1.2]
ELF5 (100942642): E74-like factor 5 [K17101]
CSN2 (100951625): beta-casein [K17107]
SHC2 (100957623): SHC-transforming protein 2 [K17447]
SHC3 (100952749): SHC-transforming protein 3 isoform X1 [K17448]
SHC4 (100945538): SHC-transforming protein 4 [K17449]
